Nitrate reduction (assimilation) in Actinotalea ferrariae CF5-4

Class: Nitrogen metabolism. Proteins placed by automatic annotation (unreviewed entries).

Member: assimilatory sulfite reductase (ferredoxin) (EC 1.8.7.1). Genes: N866_11055 (A0A021VLX8), N866_14575 (A0A021VSN3)
  hydrogen sulfide + 6 oxidized [2Fe-2S]-[ferredoxin] + 3 H2O = sulfite + 6 reduced [2Fe-2S]-[ferredoxin] + 7 H(+) [RHEA:23132]
